Nitrate reduction (assimilation) in Phyllobacterium brassicacearum

Class: Nitrogen metabolism. Proteins placed by automatic annotation (unreviewed entries).

Other members. Genes: CU102_13060 (A0A2P7BQH5)
